# Naphthalene degradation - Vibrio chaetopteri
KEGG pathway vck00626
Organism: Vibrio chaetopteri (Prokaryotes > Bacteria > other Gammaproteobacteria > Vibrio)
Genes are placed on KEGG's reference pathway by orthology. The organism may not use every step.
Class: Metabolism > Xenobiotics biodegradation and metabolism

Reactions
- 1-Hydroxymethylnaphthalene => 1-Naphthaldehyde. 1-Hydroxymethylnaphthalene + NAD+ <=> 1-Naphthaldehyde + NADH + H+ (R06917, EC 1.1.1.1). Catalysed by S-(hydroxymethyl)glutathione dehydrogenase / alcohol dehydrogenase: PG915_04175; acetaldehyde dehydrogenase / alcohol dehydrogenase: adhE (PG915_05470); alcohol dehydrogenase: yiaY (PG915_17215), PG915_18115, PG915_18510.
- (2-Naphthyl)methanol => 2-Naphthaldehyde. (2-Naphthyl)methanol + NAD+ <=> 2-Naphthaldehyde + NADH + H+ (R06927, EC 1.1.1.1). Catalysed by S-(hydroxymethyl)glutathione dehydrogenase / alcohol dehydrogenase: PG915_04175; acetaldehyde dehydrogenase / alcohol dehydrogenase: adhE; alcohol dehydrogenase: yiaY, PG915_18115, PG915_18510.
